Novobiocin biosynthesis - Selenomonas sp. oral taxon 920
KEGG pathway selt00401
Organism: Selenomonas sp. oral taxon 920 (Prokaryotes > Bacteria > other Bacillota > Selenomonas)
Genes are placed on KEGG's reference pathway by orthology. The organism may not use every step.
Class: Metabolism > Biosynthesis of other secondary metabolites

Reactions
* L-Tyrosine <=> 3-(4-Hydroxyphenyl)pyruvate. L-Tyrosine + 2-Oxoglutarate <=> 3-(4-Hydroxyphenyl)pyruvate + L-Glutamate (R00734, EC 2.6.1.1, 2.6.1.9). Catalysed by histidinol-phosphate aminotransferase: BCS37_05355; aspartate aminotransferase: BCS37_04210.
* Prephenate => 3-(4-Hydroxyphenyl)pyruvate. Prephenate + NAD+ <=> 3-(4-Hydroxyphenyl)pyruvate + CO2 + NADH + H+ (R01728, EC 1.3.1.12). Catalysed by prephenate dehydrogenase: BCS37_04910.
